A KEGG organism pathway
Organism: Svornostia abyssi (Prokaryotes > Bacteria > Actinomycetota > Svornostia)
Projected from a reference pathway through KEGG orthologs, so not all of it need apply to this organism.

Interactions and regulation (reference wiring, genes placed by orthology):
* LRS13_14865 [MMAB] activates Cob(II)alamin by binding.
* Cobamide coenzyme binds meaB/LRS13_14250 [MMAA].

Genes:
* LRS13_14865: cob(I)yrinic acid a,c-diamide adenosyltransferase [K00798; EC 2.5.1.17]
* meaB (LRS13_11725): methylmalonyl Co-A mutase-associated GTPase MeaB [K07588; EC 3.6.5.-]
* LRS13_14250: AAA family ATPase [K07588; EC 3.6.5.-]
* LRS13_22935: homocysteine S-methyltransferase family protein [K00548; EC 2.1.1.13]

This pathway is Cobalamin transport and metabolism - Svornostia abyssi.
KEGG pathway pbaj04980
Class: Organismal Systems > Digestive system
